Organism: Solanum melongena
Source: EggplantCyc enzyme list, placed on PMN pathways by enzyme name (computationally predicted pathway/genome database)

Steps:
1. ammonium + L-glutamate + ATP => H+ + L-glutamine + ADP + phosphate (EC 6.3.1.2)
   enzyme: glutamine synthetase, encoded by SME2.5_01916.1_G00001.1, SME2.5_01916.1_G00002.1, SME2.5_24001.1_G00001.1, SME2.5_03151.1_G00001.1, SME2.5_00211.1_G00004.1, SME2.5_00347.1_G00010.1

Genes (6): SME2.5_01916.1_G00001.1, SME2.5_01916.1_G00002.1, SME2.5_24001.1_G00001.1, SME2.5_03151.1_G00001.1, SME2.5_00211.1_G00004.1, SME2.5_00347.1_G00010.1

This is the pathway L-glutamine biosynthesis I

Identifier: GLNSYN-PWY
Synonyms: L-glutamine - L-glutamate pathway
Pathway class: Ammonia Assimilation; L-glutamine Biosynthesis
Part of: ammonia assimilation cycle I
Linked pathways: L-glutamate -> L-glutamate Biosynthesis
Evidence in the reference record: experimental

Summary (from the reference record of this pathway):
In addition to be a building block for protein synthesis, glutamine, along with glutamate, asparagine, and aspartate are used to transport nitrogen through out the plant, and they represent 70% total free amino acids in Arabidopsis. Nitrogen is first assimilated from the soil into glutamine and glutamate via glutamine synthetase and glutamate synthase, and later into aspartate and asparagine via aspartate aminotransferase and asparagine synthetase. Plants have two types of glutamine synthetase isoenzymes: one located in the cytosol (GS1) and the other in the chloroplast (GS2). The Arabidopsis GS1 is encoded by a small family of five genes, whereas GS2 is encoded by a single gene. GS1 is the major form of glutamine synthetase detected in the root. In leaves, both GS1 and GS2 are abundant. GS1 is induced by sucrose. GS2 is induced by light (indeed phytochrome) and sucrose. The sucrose-inductions of GS1 and GS2 are at both mRNA and enzyme activity levels. In contrast, amino acids (aspartate, asparagine, glutamate and glutamine) were shown to have an antagonistic effect on the sucrose-induction of GS1 and GS2. Thus, the metabolic regulation of GS1 and GS2 in plant is controlled by the relative ratio of carbon versus nitrogen[PMID 10482686].
